# Vesicle trafficking > ER export trafficking > Coat protein II (COPII) coatomer machinery > coat protein recruiting > small GTPase (Sar1)

Organism: Marchantia polymorpha
Source: MapMan bin assignment (PLAZA 5.0)

Genes assigned to this bin (1):
- Mapoly0082s0086

Identifier: 22.1.1.2.1
Parent bin: Vesicle trafficking > ER export trafficking > Coat protein II (COPII) coatomer machinery > coat protein recruiting
